# Carbon fixation in photosynthetic organisms - Globicatella sanguinis
KEGG pathway gsg00710
Organism: Globicatella sanguinis (Prokaryotes > Bacteria > Bacilli > Globicatella)
Projected from a reference pathway through KEGG orthologs, so not all of it need apply to this organism.
Only part of this genome's gene assignments is listed here.
Class: Metabolism > Energy metabolism

Reductive pentose phosphate cycle (Calvin cycle) (module M00165, partly present):
1) CO2 + D-Ribulose 1,5-bisphosphate => 3-Phospho-D-glycerate. Reaction R00024.
2) 3-Phospho-D-glycerate => 3-Phospho-D-glyceroyl phosphate. ATP + 3-Phospho-D-glycerate <=> ADP + 3-Phospho-D-glyceroyl phosphate (R01512, EC 2.7.2.3). Catalysed by phosphoglycerate kinase: CYJ72_008185.
3) 3-Phospho-D-glyceroyl phosphate => D-Glyceraldehyde 3-phosphate. D-Glyceraldehyde 3-phosphate + Orthophosphate + NAD+ <=> 3-Phospho-D-glyceroyl phosphate + NADH + H+ (R01061, EC 1.2.1.12). Catalysed by glyceraldehyde 3-phosphate dehydrogenase (phosphorylating): gap (CYJ72_008180).
4) D-Glyceraldehyde 3-phosphate <=> Glycerone phosphate (R01015, EC 5.3.1.1). Catalysed by triosephosphate isomerase (TIM): tpiA (CYJ72_008190).
5) D-Glyceraldehyde 3-phosphate + Glycerone phosphate => D-Fructose 1,6-bisphosphate. D-Fructose 1,6-bisphosphate <=> Glycerone phosphate + D-Glyceraldehyde 3-phosphate (R01068, EC 4.1.2.13). Catalysed by fructose-bisphosphate aldolase, class II: CYJ72_002655.
6) D-Fructose 1,6-bisphosphate => D-Fructose 6-phosphate. D-Fructose 1,6-bisphosphate + H2O <=> D-Fructose 6-phosphate + Orthophosphate (R00762, EC 3.1.3.11). Catalysed by fructose-1,6-bisphosphatase III: CYJ72_006200.
7) D-Fructose 6-phosphate + D-Glyceraldehyde 3-phosphate <=> D-Erythrose 4-phosphate + D-Xylulose 5-phosphate (R01067, EC 2.2.1.1). Catalysed by transketolase: tkt (CYJ72_007725).
8) D-Erythrose 4-phosphate + Glycerone phosphate => Sedoheptulose 1,7-bisphosphate. Sedoheptulose 1,7-bisphosphate <=> Glycerone phosphate + D-Erythrose 4-phosphate (R01829, EC 4.1.2.13). Catalysed by fructose-bisphosphate aldolase, class II: CYJ72_002655.
9) From the product of step 7: D-Erythrose 4-phosphate + D-Fructose 6-phosphate => Sedoheptulose 7-phosphate + D-Glyceraldehyde 3-phosphate. Reaction R08575.
10) From the product of step 8: Sedoheptulose 1,7-bisphosphate => Sedoheptulose 7-phosphate. Reaction R01845.
11) Sedoheptulose 7-phosphate + D-Glyceraldehyde 3-phosphate <=> D-Ribose 5-phosphate + D-Xylulose 5-phosphate (R01641, EC 2.2.1.1). Catalysed by transketolase: tkt.
12) D-Ribose 5-phosphate <=> D-Ribulose 5-phosphate (R01056, EC 5.3.1.6). Catalysed by ribose 5-phosphate isomerase A: rpiA (CYJ72_003655).
13) From the product of step 11: D-Xylulose 5-phosphate => D-Ribulose 5-phosphate. D-Ribulose 5-phosphate <=> D-Xylulose 5-phosphate (R01529, EC 5.1.3.1). Catalysed by ribulose-phosphate 3-epimerase: rpe (CYJ72_002350), rpe (CYJ72_007790).
14) D-Ribulose 5-phosphate => D-Ribulose 1,5-bisphosphate. Reaction R01523.

Further reactions:
Oxaloacetate => Phosphoenolpyruvate. ATP + Oxaloacetate <=> ADP + Phosphoenolpyruvate + CO2 (R00341, EC 4.1.1.49). Catalysed by phosphoenolpyruvate carboxykinase (ATP): CYJ72_005135.
